Organism: Arabidopsis thaliana
Source: MapMan bin assignment (MapMan store resource 532)

Genes assigned to this bin (1):
- KAPP (kinase associated protein phosphatase)

MapMan bin: Phytohormone action > signalling peptides > NCRP (non-cysteine-rich-peptide) category > IDL-peptide activity > regulatory phosphatase of receptor kinase (KAPP)
Identifier: 11.10.1.5.3
Parent bin: Phytohormone action > signalling peptides > NCRP (non-cysteine-rich-peptide) category > IDL-peptide activity
